Carbapenem biosynthesis - Mycobacterium malmoense
KEGG pathway mmam00332
Organism: Mycobacterium malmoense (Prokaryotes > Bacteria > Actinomycetota > Mycobacterium)
Projected from a reference pathway through KEGG orthologs, so not all of it need apply to this organism.
Class: Metabolism > Biosynthesis of other secondary metabolites

[Reactions]
L-Glutamate => L-Glutamyl 5-phosphate. ATP + L-Glutamate <=> ADP + L-Glutamyl 5-phosphate (R00239, EC 2.7.2.11). Catalysed by glutamate 5-kinase: proB (K3U93_16130).
L-Glutamyl 5-phosphate => L-Glutamate 5-semialdehyde. L-Glutamate 5-semialdehyde + Orthophosphate + NADP+ <=> L-Glutamyl 5-phosphate + NADPH + H+ (R03313, EC 1.2.1.41). Catalysed by glutamate-5-semialdehyde dehydrogenase: K3U93_16075.
